# TGF-beta signaling pathway - Sander vitreus (walleye)
KEGG pathway svit04350
Organism: Sander vitreus (walleye) (Eukaryotes > Animals > Fishes > other Teleostei)
The steps and any description are KEGG's general ones. This genome's genes are matched to them by orthology.
Only part of this genome's gene assignments is listed here.
Class: Environmental Information Processing > Signal transduction

The transforming growth factor-beta (TGF-beta) family members, which include TGF-betas, activins and bone morphogenetic proteins (BMPs), are structurally related secreted cytokines found in species ranging from worms and insects to mammals. A wide spectrum of cellular functions such as proliferation, apoptosis, differentiation and migration are regulated by TGF-beta family members. TGF-beta family member binds to the Type II receptor and recruits Type I, whereby Type II receptor phosphorylates and activates Type I. The Type I receptor, in turn, phosphorylates receptor-activated Smads ( R-Smads: Smad1, Smad2, Smad3, Smad5, and Smad8). Once phosphorylated, R-Smads associate with the co-mediator Smad, Smad4, and the heteromeric complex then translocates into the nucleus. In the nucleus, Smad complexes activate specific genes through cooperative interactions with other DNA-binding and coactivator (or co-repressor) proteins.

Interactions and regulation (reference wiring, genes placed by orthology):
* admp group (admp, bmp2b, bmp4, bmp6) activates bmpr1ba/bmpr1bb/144512084 [BMPR1A].
* bmpr1ba/bmpr1bb/144512084 [BMPR1A] activates smad1/smad5 by phosphorylation.
* bmpr1ba/bmpr1bb/144512084 [BMPR1A] binds acvr2ab/144512546 [BMPR2]/144513777 [ACVR2A].
* The complex of smad10a/smad4a/144518310 [SMAD4] + smad1/smad5 induces expression of hamp.
* rgma/rgmd binds bmpr1ba/bmpr1bb/144512084 [BMPR1A].
* smad1/smad5 activates smad10a/smad4a/144518310 [SMAD4].
* grem1a/grem1b/144532669 [GREM] inhibits bmp2b group (admp, bmp2b, bmp4, bmp5, bmp6, bmp7b, bmp8a, gdf6a, gdf6b).
* bmp2b group activates 144512546 [BMPR2].
* nbl1 inhibits bmp2b group.
* chrd inhibits bmp2b group.
* admp/bmp2b/bmp4 activates bmpr1ba/bmpr1bb/144512084 [BMPR1A].
* nog2/144530217 [NOG] inhibits bmp2b group.
* bambia inhibits bmpr1ba/bmpr1bb/144512084 [BMPR1A].
* The complex of smad10a/smad4a/144518310 [SMAD4] + smad1/smad5 induces expression of id2a/id4.
* mapk1/mapk3 inhibits smad1/smad5 and smad2 group (smad2, smad3b, smad3a, 144517874 [SMAD2]).
* smad2 group activates smad10a/smad4a/144518310 [SMAD4].
* tmem53 inhibits smad1/smad5.
* dcn inhibits tgfb2 group (tgfb2, tgfb5, tgfb3, 144533483 [TGFB3]).
* smad6b/144534450 [SMAD6] inhibits smad2 group and smad1/smad5.
* zfyve9a dissociates from smad2 group.
* The complex of smad10a/smad4a/144518310 [SMAD4] + smad2 group activates the complex of tfdp1a + e2f4/e2f5 + rbl1.
* The complex of tfdp1a + e2f4/e2f5 + rbl1 represses expression of myca/144527201 [MYC].
* The complex of skp1 + 144537122 [CUL1] + rbx1 inhibits smad2 group.
* skib/144520471 [SKI] binds the complex of ncor1 + skila + sin3aa/144528816 [SIN3A].
* The complex of skib/144520471 [SKI] + ncor1 + skila + sin3aa/144528816 [SIN3A] inhibits smad10a/smad4a/144518310 [SMAD4].
* fmoda inhibits tgfb2 group.
* fsta inhibits inhbaa.
* inhbaa activates acvr2ab group (acvr2ab, acvr2ba, 144513777 [ACVR2A], 144529324 [ACVR2B]).
* inhbaa inhibits tgfb2 group.
* lft1 inhibits tgfb2 group.
* bambia inhibits acvr1ba/144516787 [ACVR1B].
* acvr1ba/144516787 [ACVR1B] activates smad2 group by phosphorylation.
* rhoaa group (rhoaa, rhoab, 144516887 [RHOA], 144520966 [RHOA]) activates rock1.
* ppp2r1bb group (ppp2r1bb, ppp2cab, 144518077 [PPP2C], 144524498 [PPP2C]) activates rps6kb1b/rps6kb1a/144528885 [RPS6KB] by dephosphorylation.
* acvr1ba/acvr1c/144516787 [ACVR1B] activates smad2 group by phosphorylation.
* The complex of smad10a/smad4a/144518310 [SMAD4] + smad2 group induces expression of pitx2.

Genes:
* skp1 (144528282): S-phase kinase-associated protein 1 [K03094]
* 144537122: cullin 1 [K03347]
* ppp2r1bb (144515399): serine/threonine-protein phosphatase 2A regulatory subunit A [K03456]
* rbx1 (144530048): E3 ubiquitin-protein ligase RBX1 [K03868; EC 2.3.2.32]
* mapk1 (144518612): mitogen-activated protein kinase 1/3 [K04371; EC 2.7.11.24]
* mapk3 (144529559): mitogen-activated protein kinase 1/3 [K04371; EC 2.7.11.24]
* 144527201: Myc proto-oncogene protein [K04377]
* myca (144537350): Myc proto-oncogene protein [K04377]
* 144518077: serine/threonine-protein phosphatase 2A catalytic subunit [K04382; EC 3.1.3.16]
* 144524498: serine/threonine-protein phosphatase 2A catalytic subunit [K04382; EC 3.1.3.16]
* ppp2cab (144527740): serine/threonine-protein phosphatase 2A catalytic subunit [K04382; EC 3.1.3.16]
* crebbpb (144530773): E1A/CREB-binding protein [K04498; EC 2.3.1.48]
* crebbpa (144535790): E1A/CREB-binding protein [K04498; EC 2.3.1.48]
* ep300a (144536749): E1A/CREB-binding protein [K04498; EC 2.3.1.48]
* 144517874: mothers against decapentaplegic homolog 2 [K04500]
* smad2 (144531052): mothers against decapentaplegic homolog 2 [K04500]
* 144518310: mothers against decapentaplegic homolog 4 [K04501]
* smad10a (144528612): mothers against decapentaplegic homolog 4 [K04501]
* smad4a (144531908): mothers against decapentaplegic homolog 4 [K04501]
* 144516887: Ras homolog gene family, member A [K04513]
* rhoaa (144520457): Ras homolog gene family, member A [K04513]
* rhoab (144520653): Ras homolog gene family, member A [K04513]
* 144520966: Ras homolog gene family, member A [K04513]
* rock1 (144526516): Rho-associated protein kinase 1 [K04514; EC 2.7.11.39]
* ncor1 (144527556): nuclear receptor co-repressor 1 [K04650]
* chrd (144515719): chordin [K04657]
* 144530217: noggin [K04658]
* nog2 (144536642): noggin [K04658]
* dcn (144512028): decorin [K04660]
* fsta (144518468): follistatin [K04661]
* bmp4 (144535345): bone morphogenetic protein 4 [K04662]
* bmp5 (144531989): bone morphogenetic protein 5 [K04663]
* inhbaa (144528707): inhibin beta A chain [K04667]
* lft1 (144533481): left-right determination factor [K04668]
* acvr2ab (144512652): activin receptor type-2A [K04670; EC 2.7.11.30]
* 144513777: activin receptor type-2A [K04670; EC 2.7.11.30]
* 144512546: bone morphogenetic protein receptor type-2 [K04671; EC 2.7.11.30]
* 144512084: bone morphogenetic protein receptor type-1A [K04673; EC 2.7.11.30]
* smad1 (144525628): mothers against decapentaplegic homolog 1 [K04676]
* smad6b (144522184): mothers against decapentaplegic homolog 6 [K04677]
* 144534450: mothers against decapentaplegic homolog 6 [K04677]
* zfyve9a (144526749): MAD, mothers against decapentaplegic interacting protein [K04679]
* rbl1 (144517266): retinoblastoma-like protein 1 [K04681]
* e2f4 (144522629): transcription factor E2F4/5 [K04682]
* e2f5 (144526602): transcription factor E2F4/5 [K04682]
* tfdp1a (144525390): transcription factor Dp-1 [K04683]
* pitx2 (144524823): paired-like homeodomain transcription factor 2 [K04686]
* rps6kb1b (144515549): ribosomal protein S6 kinase beta [K04688; EC 2.7.11.1]
* rps6kb1a (144527563): ribosomal protein S6 kinase beta [K04688; EC 2.7.11.1]
* 144528885: ribosomal protein S6 kinase beta [K04688; EC 2.7.11.1]
* fbn1 (144536378): fibrillin 1 [K06825]
* fmoda (144516205): fibromodulin [K08121]
* bambia (144537261): BMP and activin membrane-bound inhibitor [K10162]
* sin3aa (144521961): paired amphipathic helix protein Sin3a [K11644]
* 144528816: paired amphipathic helix protein Sin3a [K11644]
* tgfb2 (144520014): transforming growth factor beta-2 [K13376]
* tgfb5 (144524305): transforming growth factor beta-2 [K13376]
* 144533483: transforming growth factor beta-3 [K13377]
* tgfb3 (144534949): transforming growth factor beta-3 [K13377]
* 144516787: activin receptor type-1B [K13567; EC 2.7.11.30]
* acvr1ba (144520885): activin receptor type-1B [K13567; EC 2.7.11.30]
* acvr1c (144525185): activin receptor type-1C [K13568; EC 2.7.11.30]
* bmpr1ba (144518287): bone morphogenetic protein receptor type-1B [K13578; EC 2.7.11.30]
* bmpr1bb (144530934): bone morphogenetic protein receptor type-1B [K13578; EC 2.7.11.30]
* acvr2ba (144526671): activin receptor type-2B [K13596; EC 2.7.11.30]
* 144529324: activin receptor type-2B [K13596; EC 2.7.11.30]
* bmp6 (144537449): bone morphogenetic protein 6 [K16620]
* bmp7b (144521093): bone morphogenetic protein 7 [K16621]
* bmp8a (144528854): bone morphogenetic protein 8 [K16622]
* smad5 (144524698): mothers against decapentaplegic homolog 5 [K16790]
* thbs1b (144533038): thrombospondin 1 [K16857]
* thbs1a (144534958): thrombospondin 1 [K16857]
* id2a (144535417): DNA-binding protein inhibitor ID2 [K17693]
* id4 (144520123): DNA-binding protein inhibitor ID4 [K17695]
* skila (144526608): Ski-like protein [K18499]
* nbl1 (144516864): neuroblastoma suppressor of tumorigenicity 1 [K19558]
* gdf6a (144519058): growth differentiation factor 6 [K20012]
* gdf6b (144529096): growth differentiation factor 6 [K20012]
* admp (144527218): bone morphogenetic protein 2 [K21283]
* bmp2b (144533626): bone morphogenetic protein 2 [K21283]
* rgma (144522105): repulsive guidance molecule A [K23096]
* rgmd (144523590): repulsive guidance molecule A [K23096]
* hamp (144519322): hepcidin [K23106]
* 144532669: gremlin [K23318]
* grem1a (144533295): gremlin [K23318]
* grem1b (144535221): gremlin [K23318]
* smad3b (144522187): mothers against decapentaplegic homolog 3 [K23605]
* smad3a (144534363): mothers against decapentaplegic homolog 3 [K23605]
* tfr2 (144514007): transferrin receptor protein 2 [K23910]
* emp3a (144517015): epithelial membrane protein 3 [K26257]
* emp3b (144520740): epithelial membrane protein 3 [K26257]
* skib (144517003): Ski oncogene [K26503]
* 144520471: Ski oncogene [K26503]
* tmem53 (144526210): transmembrane protein 53 [K28359]
